Organism: Brassica oleracea var. oleracea
Source: Boleracea_oleraceaCyc enzyme list, placed on PMN pathways by enzyme name (computationally predicted pathway/genome database)

Reactions in order:
1. glycerone phosphate + NAD(P)H + H+ => sn-glycerol 3-phosphate + NAD(P)+ (EC 1.1.1.94)
   no enzyme is linked to this step in the database
2. an acyl-CoA + sn-glycerol 3-phosphate => a 2-lysophosphatidate + coenzyme A (EC 2.3.1.15)
   enzyme: acyl-CoA:sn-glycerol-3-phosphate 1-O-acyltransferase, encoded by Bo1g006620, Bo5g136580, Bo5g003130, Bo5g048790, Bo9g004410, Bo4g029790, Bo4g187400, Bo5g134980, Bo5g134990, Bo5g007580, Bo9g176560, Bo9g002300, Bo1g141050, Bo5g089440, Bo3g052910, Bo5g001000, Bo8g030160, Bo9g007890
3. an acyl-CoA + a 2-lysophosphatidate => a phosphatidate + coenzyme A (EC 2.3.1.51)
   enzyme: acyl-CoA:1-acyl-sn-glycerol-3-phosphate 2-O-acyltransferase, encoded by Bo7g114600, Bo7g021440, Bo6g086670, Bo4g111010, Bo1g037600, Bo1g116080, Bo3g175510, Bo6g073060, Bo2g082450, Bo5g082390, Bo3g179740, Bo5g116910, Bo8g092050, Bo7g109360
4. CTP + a phosphatidate + H+ => a CDP-diacylglycerol + diphosphate (EC 2.7.7.41)
   enzyme: CTP:phosphatidate cytidyltransferase, encoded by Bo8g094360, Bo12827s010, Bo8g094380, Bo4g092980, Bo3g093910, Bo9g028450, Bo3g037590, Bo1g027220, Bo3g134730, Bo8g095330, Bo8g094370, Bo9g037340
5. a CDP-diacylglycerol + sn-glycerol 3-phosphate => CMP + a phosphatidylglycerophosphate + H+ (EC 2.7.8.5)
   enzyme: phosphatidylglycerophosphate synthase, encoded by Bo3g034240, Bo4g074180, Bo4g117190, Bo4g188060, Bo8g087340, Bo00418s010
6. a phosphatidylglycerophosphate + H2O => a phosphatidylglycerol + phosphate (EC 3.1.3.27)
   enzyme: phosphatidylglycerophosphatase, encoded by Bo6g076110
7. an acyl-[acyl-carrier protein] + sn-glycerol 3-phosphate => a 2-lysophosphatidate + a soluble [acyl-carrier protein] (EC 2.3.1.15)
   enzyme: acyl-acp:sn-glycerol-3-phosphate 1-O-acyltransferase, encoded by Bo1g006620, Bo5g136580, Bo5g003130, Bo5g048790, Bo9g004410, Bo4g029790, Bo4g187400, Bo5g134980, Bo5g134990, Bo5g007580, Bo9g176560, Bo9g002300, Bo1g141050, Bo5g089440, Bo3g052910, Bo5g001000, Bo8g030160, Bo9g007890
   follows step 1
8. a 2-lysophosphatidate + an acyl-[acyl-carrier protein] => a phosphatidate + a soluble [acyl-carrier protein] (EC 2.3.1.51)
   no enzyme is linked to this step in the database
9. H+ + L-serine => ethanolamine + CO2 (EC 4.1.1)
   no enzyme is linked to this step in the database
10. ethanolamine + ATP => H+ + O-phosphoethanolamine + ADP (EC 2.7.1.82)
   enzyme: ethanolamine kinase, encoded by Bo4g076750, Bo6g113160, Bo9g085810, Bo6g118630, Bo6g046520
11. H+ + O-phosphoethanolamine + CTP => CDP-ethanolamine + diphosphate (EC 2.7.7.14)
   enzyme: ethanolamine-phosphate cytidylyltransferase, encoded by Bo4g187730, Bo4g029780, Bo4g027100, Bo3g032710
12. a 1,2-diacyl-sn-glycerol + CDP-ethanolamine => a phosphatidylethanolamine + CMP + H+ (EC 2.7.8.1)
   enzyme: 1,2-diacyl-sn-glycerol ethanolaminephosphotransferase, encoded by Bo5g017540, Bo2g138470, Bo7g081780
13. a CDP-diacylglycerol + L-serine => CMP + a phosphatidylserine + H+ (EC 2.7.8.8)
   enzyme: phosphatidylserine synthase, encoded by Bo8g106230, Bo8g099830, Bo8g073760, Bo3g179790, Bo8g036720, Bo4g176370, Bo5g020540
14. a phosphatidylserine + H+ => a phosphatidylethanolamine + CO2 (EC 4.1.1.65)
   enzyme: phosphatidylserine decarboxylase, encoded by Bo9g130930, Bo9g040880, Bo1g040690, Bo7g019990, Bo1g053350, Bo2g052480, Bo9g116180, Bo7g020990
15. choline + ATP => H+ + phosphocholine + ADP (EC 2.7.1.32)
   no enzyme is linked to this step in the database
16. H+ + phosphocholine + CTP => CDP-choline + diphosphate (EC 2.7.7.15)
   enzyme: CTP:phosphocholine cytidylyltransferase, encoded by Bo9g166430, Bo3g026600, Bo9g059380, Bo3g039620, Bo4g045840, Bo6g054720, Bo8g115160, Bo5g015080, Bo1g057130, Bo3g066900
17. a 1,2-diacyl-sn-glycerol + CDP-choline => a phosphatidylcholine + CMP + H+ (EC 2.7.8.2)
   enzyme: diacylglycerol cholinephosphotransferase, encoded by Bo5g017540, Bo8g107340, Bo2g138470, Bo5g117050, Bo7g081780
18. S-adenosyl-L-methionine + O-phosphoethanolamine => H+ + S-adenosyl-L-homocysteine + N-methylethanolamine phosphate (EC 2.1.1.103)
   enzyme: phosphoethanolamine N-methyltransferase, encoded by Bo3g009790, Bo4g025920, Bo8g002970, Bo5g103430, Bo9g152300, Bo6g116860, Bo6g014430, Bo5g121380, Bo9g176630, Bo1g119010, Bo3g153530, Bo6g087680, Bo5g004590
19. S-adenosyl-L-methionine + N-methylethanolamine phosphate => H+ + N-dimethylethanolamine phosphate + S-adenosyl-L-homocysteine (EC 2.1.1.103)
   no enzyme is linked to this step in the database
20. S-adenosyl-L-methionine + N-dimethylethanolamine phosphate => H+ + phosphocholine + S-adenosyl-L-homocysteine (EC 2.1.1.103)
   no enzyme is linked to this step in the database
21. H+ + N-methylethanolamine phosphate + CTP => CDP-N-methylethanolamine + diphosphate (EC 2.7.7.57)
   no enzyme is linked to this step in the database
   follows step 18
22. CDP-N-methylethanolamine + a 1,2-diacyl-sn-glycerol => a phosphatidyl-N-methylethanolamine + CMP + H+ (EC 2.7.8)
   no enzyme is linked to this step in the database
23. S-adenosyl-L-methionine + a phosphatidyl-N-methylethanolamine => a phosphatidyl-N-dimethylethanolamine + H+ + S-adenosyl-L-homocysteine (EC 2.1.1.71)
   enzyme: phosphatidyl-N-methylethanolamine N-methyltransferase, encoded by Bo2g095630, Bo5g154020
24. S-adenosyl-L-methionine + a phosphatidyl-N-dimethylethanolamine => a phosphatidylcholine + S-adenosyl-L-homocysteine + H+ (EC 2.1.1.71)
   no enzyme is linked to this step in the database
25. H+ + N-dimethylethanolamine phosphate + CTP => CDP-N-dimethylethanolamine + diphosphate (EC 2.7.7)
   no enzyme is linked to this step in the database
   follows step 19
26. CDP-N-dimethylethanolamine + a 1,2-diacyl-sn-glycerol => a phosphatidyl-N-dimethylethanolamine + CMP + H+ (EC 2.7.8)
   no enzyme is linked to this step in the database
27. a phosphatidylethanolamine + L-serine <=> a phosphatidylserine + ethanolamine (EC 2.7.8.29)
   no enzyme is linked to this step in the database
28. a CDP-diacylglycerol + myo-inositol => a 1-phosphatidyl-1D-myo-inositol + CMP + H+ (EC 2.7.8.11)
   enzyme: phosphatidylinositol synthase, encoded by Bo3g149400, Bo9g044060, Bo6g097390, Bo2g056400

Genes (109): Bo1g006620, Bo5g136580, Bo5g003130, Bo5g048790, Bo9g004410, Bo4g029790, Bo4g187400, Bo5g134980, Bo5g134990, Bo5g007580, Bo9g176560, Bo9g002300, Bo1g141050, Bo5g089440, Bo3g052910, Bo5g001000, Bo8g030160, Bo9g007890, Bo7g114600, Bo7g021440, Bo6g086670, Bo4g111010, Bo1g037600, Bo1g116080, Bo3g175510, Bo6g073060, Bo2g082450, Bo5g082390, Bo3g179740, Bo5g116910, Bo8g092050, Bo7g109360, Bo8g094360, Bo12827s010, Bo8g094380, Bo4g092980, Bo3g093910, Bo9g028450, Bo3g037590, Bo1g027220, Bo3g134730, Bo8g095330, Bo8g094370, Bo9g037340, Bo3g034240, Bo4g074180, Bo4g117190, Bo4g188060, Bo8g087340, Bo00418s010, Bo6g076110, Bo4g076750, Bo6g113160, Bo9g085810, Bo6g118630, Bo6g046520, Bo4g187730, Bo4g029780, Bo4g027100, Bo3g032710, Bo5g017540, Bo2g138470, Bo7g081780, Bo8g106230, Bo8g099830, Bo8g073760, Bo3g179790, Bo8g036720, Bo4g176370, Bo5g020540, Bo9g130930, Bo9g040880, Bo1g040690, Bo7g019990, Bo1g053350, Bo2g052480, Bo9g116180, Bo7g020990, Bo9g166430, Bo3g026600, Bo9g059380, Bo3g039620, Bo4g045840, Bo6g054720, Bo8g115160, Bo5g015080, Bo1g057130, Bo3g066900, Bo8g107340, Bo5g117050, Bo3g009790, Bo4g025920, Bo8g002970, Bo5g103430, Bo9g152300, Bo6g116860, Bo6g014430, Bo5g121380, Bo9g176630, Bo1g119010, Bo3g153530, Bo6g087680, Bo5g004590, Bo2g095630, Bo5g154020, Bo3g149400, Bo9g044060, Bo6g097390, Bo2g056400

The pathway described above is: superpathway of phospholipid biosynthesis II (plants)

Identifier: PHOSLIPSYN2-PWY
Synonyms: phosphoglyceride biosynthesis
Pathway class: Phospholipid Biosynthesis
Evidence in the reference record: author statement

Summary (from the reference record of this pathway):
Phospholipids are the major structural components of biological membranes. Some phospholipids (i.e. phosphatidylinositol) also serve as important lipid-signaling molecules. In plants, phospholipids predominate extra-chloroplast membranes including the plasma membrane, mitochondria membrane, endoplasmic reticulum, and microsomal membrane, with phosphatidylcholine and phosphatidylethanolamine being the major constituents. On the other hand, glycolipids predominate chloroplast envolope and thylakoid membranes. Phosphatidylglycerol is the only phospholipid found in chloroplast thylakoids, and is critical for the structural and functional integrity of the thylakoid membranes. Phospholipids are mostly synthesized in the endoplasmic reticulum membrane. Once synthesized, they are transported to other phospholipid containing membranes. However, genetic and biochemical evidence has demonstrated that phosphatidylglycerol can be synthesized in the plastids[PMID 16774646]. In addition, mitochondria also contain enzymes for phospholipid synthesis, thus we cannot rule out the possibility that phospholipids can be synthesized there.
